Siroheme biosynthesis in Methanospirillum stamsii

Class: Porphyrin-containing compound metabolism. Proteins placed by automatic annotation (unreviewed entries).

Sub-pathway: sirohydrochlorin from precorrin-2
Step 1 of 1: precorrin-2 dehydrogenase (EC 1.3.1.76). Genes: DLD82_13775 (A0A2V2N7I0)
  precorrin-2 + NAD(+) = sirohydrochlorin + NADH + 2 H(+) [RHEA:15613]
